Organism: Enterococcus canintestini. Proteins placed by automatic annotation (unreviewed entries).

Sub-pathway: D-alanine from L-alanine
Step 1 of 1: alanine racemase (EC 5.1.1.1). Genes: AKL21_07185 (A0A267HU73)
  L-alanine = D-alanine [RHEA:20249]

Pathway: D-alanine biosynthesis (amino-acid biosynthesis) in Enterococcus canintestini.
